Pathway: Vitamin B6 metabolism - Polaribacter pectinis
KEGG pathway ppec00750
Organism: Polaribacter pectinis (Prokaryotes > Bacteria > Bacteroidota > Polaribacter)
Genes are placed on KEGG's reference pathway by orthology. The organism may not use every step.
Only part of this genome's gene assignments is listed here.
Class: Metabolism > Metabolism of cofactors and vitamins

[Reactions]
  2-Oxo-3-hydroxy-4-phosphobutanoate <=> O-Phospho-4-hydroxy-L-threonine. O-Phospho-4-hydroxy-L-threonine + 2-Oxoglutarate <=> 2-Oxo-3-hydroxy-4-phosphobutanoate + L-Glutamate (R05085, EC 2.6.1.52). Catalysed by phosphoserine aminotransferase: serC (H9W90_03635).
  3-Amino-2-oxopropyl phosphate => Pyridoxine phosphate. 3-Amino-2-oxopropyl phosphate + 1-Deoxy-D-xylulose 5-phosphate <=> Pyridoxine phosphate + Orthophosphate + 2 H2O (R05838, EC 2.6.99.2). Catalysed by pyridoxine 5-phosphate synthase: H9W90_15250.
  Pyridoxine phosphate => Pyridoxal phosphate. Pyridoxine phosphate + Oxygen <=> Hydrogen peroxide + Pyridoxal phosphate (R00278, EC 1.4.3.5). Catalysed by pyridoxamine 5'-phosphate oxidase: pdxH (H9W90_07700).
  O-Phospho-4-hydroxy-L-threonine => 4-Hydroxy-L-threonine. O-Phospho-4-hydroxy-L-threonine + H2O <=> 4-Hydroxy-L-threonine + Orthophosphate (R05086, EC 4.2.3.1). Catalysed by threonine synthase: thrC (H9W90_13895).
  Pyridoxine <=> Pyridoxal. Pyridoxine + Oxygen <=> Pyridoxal + Hydrogen peroxide (R01711, EC 1.4.3.5). Catalysed by pyridoxamine 5'-phosphate oxidase: pdxH.
  Pyridoxamine phosphate => Pyridoxal phosphate. Pyridoxamine phosphate + H2O + Oxygen <=> Pyridoxal phosphate + Ammonia + Hydrogen peroxide (R00277, EC 1.4.3.5). Catalysed by pyridoxamine 5'-phosphate oxidase: pdxH.
  Pyridoxamine <=> Pyridoxal. Pyridoxamine + H2O + Oxygen <=> Pyridoxal + Ammonia + Hydrogen peroxide (R01710, EC 1.4.3.5). Catalysed by pyridoxamine 5'-phosphate oxidase: pdxH.
